One subsystem of EMBL GEMs Comamonas serinivorans DSM 26136, a genome-scale metabolic model of Comamonas serinivorans DSM 26136: 4 reactions and 3 genes.
The model file names no subsystems; reactions are grouped by the subsystem or pathway that their identifiers have in BiGG, VMH, KEGG or MetaCyc, so a group may be only a fragment of its pathway.

reaction | equation | compartment | EC | gene rule | PMID
Nicotinate-mononucleotide adenylyltransferase | ATP + Deamino-NAD+ + L-Glutamine + H2O → AMP + L-Glutamate + H+ + NAD+ + Diphosphate | cytosol | 6.3.5.1 | WP_087282776.1 or WP_087283392.1 | -
Nicotinamide ribonucleotide phosphohydrolase | H2O + NMN → Phosphate + N Ribosylnicotinamide C11H15N2O5 | cytosol | 3.1.3.5 | WP_087279071.1 | -
Nicotinate D-ribonucleotide synthase (ATP) | ATP + Nicotinate D-ribonucleoside → ADP + H+ + Nicotinate D-ribonucleotide | cytosol | 2.7.1.173 | WP_087279071.1 | -
5'-nucleotidase | H2O + Nicotinate D-ribonucleotide → Phosphate + Nicotinate D-ribonucleoside | cytosol | 3.1.3.5 | - | -

Subsystem: NAD Metabolism